Organism: Mus musculus

Inferred computationally, by protein orthology, from the curated human pathway; names of forms and residue numbers follow that pathway's proteins.

Steps, following the curated links (steps without a link are placed after those that make their inputs):

(1) Formation of Okazaki fragments
Equation: Processive complex → Processive complex:Okazaki fragment complex
Takes place in: nucleoplasm
Enzyme or catalyst: DNA Polymerase delta tetramer, DNA-directed DNA polymerase activity (EC 2.7.7.7)
Where:
  Processive complex = complex of DNA Polymerase delta tetramer, RNA primer-DNA primer:origin duplex:PCNA
  DNA Polymerase delta tetramer = complex of POLD3, POLD4, POLD1, POLD2
  RNA primer-DNA primer:origin duplex:PCNA = complex of RNA primer-DNA primer:origin duplex, PCNA homotrimer
  RNA primer-DNA primer:origin duplex = complex of RNA primer:origin duplex:DNA polymerase alpha:primase complex, DNA primer
  RNA primer:origin duplex:DNA polymerase alpha:primase complex = complex of origin of replication, RNA primer, DNA polymerase alpha:primase
  DNA polymerase alpha:primase = complex of PRIM1:PRIM2, POLA2, POLA1
  PRIM1:PRIM2 = complex of PRIM2, PRIM1
  PCNA homotrimer = complex of 3 PCNA
  Processive complex:Okazaki fragment complex = complex of Okazaki fragment, Processive complex
References, PMID: 8144677, 1328683, 1974050, 9081985, 8104944, 1671046
Follows, from another pathway: Formation of Processive Complex
Leads to: step 2

(2) Formation of the Flap Intermediate
Equation: Processive complex:Okazaki fragment complex → Processive complex:Okazaki fragment:Flap
Takes place in: nucleoplasm
Where:
  Processive complex:Okazaki fragment:Flap = complex of Processive complex:Okazaki fragment complex, Flap
References, PMID: 7711022, 11724925, 11473323
Leads to: Removal of the Flap Intermediate
Leads on, in another pathway, to: RPA binds to the Flap

(3) Joining of adjacent Okazaki fragments
Equation: Okazaki fragment → ligated okazaki fragment
Takes place in: nucleoplasm
Enzyme or catalyst: LIG1, DNA ligase activity (EC 6.5.1)
References, PMID: 8392066, 9081985, 10959839, 9759502
Follows, from another pathway: Removal of remaining Flap

Members (sub-pathways included) (15): Dna2, Fen1, Lig1, Pcna, Pola1, Pola2, Pold1, Pold2, Pold3, Pold4, Prim1, Prim2, Rpa1, Rpa2, Rpa3

Pathway: Processive synthesis on the lagging strand
Reactome R-MMU-69183

Part of: Lagging Strand Synthesis
Contains the pathways:
- Removal of the Flap Intermediate

References, PMID: 1671046